# Nitrogen metabolism - Brevundimonas mediterranea
KEGG pathway bmed00910
Organism: Brevundimonas mediterranea (Prokaryotes > Bacteria > Alphaproteobacteria > Brevundimonas)
Derived from the reference map by orthology, which does not show that the pathway is active here.
Class: Metabolism > Energy metabolism

[Assimilatory nitrate reduction, nitrate => ammonia (module M00531, complete in this genome)]
1. Nitrate <=> Nitrite. Nitrite + Acceptor + H2O <=> Nitrate + Reduced acceptor (R00798, EC 1.7.99.-). Catalysed by nitrate reductase / nitrite oxidoreductase, alpha subunit: GYM46_14365; nitrate reductase / nitrite oxidoreductase, beta subunit: narH (GYM46_14360); assimilatory nitrate reductase catalytic subunit: GYM46_14315; nitrate reductase gamma subunit: narI (GYM46_14350).
2. Nitrite => Ammonia. Ammonia + 3 NAD+ + 2 H2O <=> Nitrite + 3 NADH + 3 H+ (R00787, EC 1.7.1.4). Catalysed by nitrite reductase [NAD(P)H] small subunit: nirD (GYM46_14310); nitrite reductase [NAD(P)H] large subunit: GYM46_14305. Alternatively: Ammonia + 3 NADP+ + 2 H2O <=> Nitrite + 3 NADPH + 3 H+ (R00789, EC 1.7.1.4). Catalysed by nitrite reductase [NAD(P)H] small subunit: nirD; nitrite reductase [NAD(P)H] large subunit: GYM46_14305.

[Denitrification, nitrate => nitrogen (module M00529, partly present)]
1. Nitrate <=> Nitrite. Reaction R00798 (GYM46_14365, narH, GYM46_14315, narI), as in step 1 of module M00531.
2. Nitrite => Nitric oxide. Nitric oxide + H2O + Ferricytochrome c <=> Nitrite + Ferrocytochrome c + H+ (R00783, EC 1.7.2.1). Catalysed by nitrite reductase (NO-forming): nirK (GYM46_14215). Alternatively: Nitric oxide + H2O + Oxidized azurin <=> Nitrite + Reduced azurin + H+ (R00785, EC 1.7.2.1). Catalysed by nitrite reductase (NO-forming): nirK.
3. Nitric oxide => Nitrous oxide. Reaction R00294. No gene is listed for this step.
4. Nitrous oxide => Nitrogen. Reaction R02804. No gene is listed for this step.

[Further reactions]
- Nitrate => Nitrite. Nitrate + Hydroquinone <=> Nitrite + Quinone + H2O (R09497, EC 1.7.5.1). Catalysed by nitrate reductase / nitrite oxidoreductase, alpha subunit: GYM46_14365; nitrate reductase / nitrite oxidoreductase, beta subunit: narH; nitrate reductase gamma subunit: narI.
- Carbamoyl phosphate => Carbamate. ATP + Carbamate <=> ADP + Carbamoyl phosphate (R01395, EC 2.7.2.2). Catalysed by carbamate kinase: GYM46_00425.
- Ammonia => L-Glutamine. ATP + L-Glutamate + Ammonia <=> ADP + Orthophosphate + L-Glutamine (R00253, EC 6.3.1.2). Catalysed by glutamine synthetase: glnA (GYM46_15410).
- L-Glutamate <=> Ammonia. L-Glutamate + NAD+ + H2O <=> 2-Oxoglutarate + Ammonia + NADH + H+ (R00243, EC 1.4.1.2). Catalysed by glutamate dehydrogenase: GYM46_07500.
- L-Glutamate <=> Ammonia. L-Glutamate + NADP+ + H2O <=> 2-Oxoglutarate + Ammonia + NADPH + H+ (R00248, EC 1.4.1.13). Catalysed by glutamate synthase (NADPH) large chain: gltB (GYM46_04410); glutamate synthase (NADPH) small chain: GYM46_04405.
- L-Glutamine => L-Glutamate. 2 L-Glutamate + NADP+ <=> L-Glutamine + 2-Oxoglutarate + NADPH + H+ (R00114, EC 1.4.1.13). Catalysed by glutamate synthase (NADPH) large chain: gltB; glutamate synthase (NADPH) small chain: GYM46_04405.
- CO2 => HCO3-. HCO3- + H+ <=> CO2 + H2O (R10092, EC 4.2.1.1). Catalysed by carbonic anhydrase: GYM46_03720, GYM46_14330.
- 2-Nitropropane => Nitrite. Ethylnitronate + Oxygen + Reduced FMN <=> Acetaldehyde + Nitrite + FMN + H2O (R00025, EC 1.13.12.16). Catalysed by nitronate monooxygenase: GYM46_01375.

[Other genes on the map]
- GYM46_14370: MFS transporter [K02575]
- GYM46_14375: NarK/NasA family nitrate transporter [K02575]
- GYM46_14275: ABC transporter substrate-binding protein [K15576]
- GYM46_14280: ABC transporter permease [K15577]
- GYM46_14285: ATP-binding cassette domain-containing protein [K15578; EC 7.3.2.4]

[Modules complete in this genome]
- Assimilatory nitrate reduction, nitrate => ammonia (M00531)
